Organism: Nocardia coubleae. Proteins placed by automatic annotation (unreviewed entries).

Sub-pathway: UMP from uracil
Step 1 of 1: uracil phosphoribosyltransferase (EC 2.4.2.9). Genes: upp (HGA10_25450, A0A846WDM6)
  UMP + diphosphate = 5-phospho-alpha-D-ribose 1-diphosphate + uracil [RHEA:13017]

Pathway: UMP biosynthesis via salvage pathway (pyrimidine metabolism) in Nocardia coubleae.
